# Photosynthesis > photophosphorylation > chlororespiration > NADH dehydrogenase-like (NDH) complex > subcomplex A > component NdhO

Organism: Zoysia japonica ssp. nagirizaki
Source: MapMan bin assignment (PLAZA 5.0)

Genes assigned to this bin (1):
- Zjn_sc00034.1.g00660.1.sm.mkhc

Identifier: 1.1.8.1.2.8
Parent bin: Photosynthesis > photophosphorylation > chlororespiration > NADH dehydrogenase-like (NDH) complex > subcomplex A
